# Glycine, serine and threonine metabolism - Nonlabens marinus
KEGG pathway nmf00260
Organism: Nonlabens marinus (Prokaryotes > Bacteria > Bacteroidota > Nonlabens)
Genes are placed on KEGG's reference pathway by orthology. The organism may not use every step.
Only part of this genome's gene assignments is listed here.
Class: Metabolism > Amino acid metabolism

Glycine cleavage system (module M00621, partly present):
(1) Glycine + Lipoylprotein <=> [Protein]-S8-aminomethyldihydrolipoyllysine + CO2 (R03425, EC 1.4.4.2). Catalysed by glycine cleavage system P protein (glycine dehydrogenase): NMS_1927.
(2) [Protein]-S8-aminomethyldihydrolipoyllysine + Tetrahydrofolate <=> Dihydrolipoylprotein + 5,10-Methylenetetrahydrofolate + Ammonia (R04125, EC 2.1.2.10). Catalysed by glycine cleavage system T protein (aminomethyltransferase): NMS_2671.
(3) Dihydrolipoylprotein => Lipoylprotein. Reaction R03815.
(4) From the substrate of step 2: Glycine + Tetrahydrofolate => Ammonia + 5,10-Methylenetetrahydrofolate. Glycine + Tetrahydrofolate + NAD+ <=> 5,10-Methylenetetrahydrofolate + Ammonia + CO2 + NADH + H+ (R01221, EC 1.4.1.27). Catalysed by glycine cleavage system P protein (glycine dehydrogenase): NMS_1927; glycine cleavage system T protein (aminomethyltransferase): NMS_2671; glycine cleavage system H protein: NMS_1133.

Further reactions:
- L-Aspartate => 4-Phospho-L-aspartate. ATP + L-Aspartate <=> ADP + 4-Phospho-L-aspartate (R00480, EC 2.7.2.4). Catalysed by aspartate kinase: NMS_0458.
- 4-Phospho-L-aspartate => L-Aspartate 4-semialdehyde. L-Aspartate 4-semialdehyde + Orthophosphate + NADP+ <=> 4-Phospho-L-aspartate + NADPH + H+ (R02291, EC 1.2.1.11). Catalysed by aspartate-semialdehyde dehydrogenase: NMS_0783.
- Glycine <=> L-Serine. 5,10-Methylenetetrahydrofolate + Glycine + H2O <=> Tetrahydrofolate + L-Serine (R00945, EC 2.1.2.1). Catalysed by glycine hydroxymethyltransferase: NMS_2790.
- L-Serine => Pyruvate. L-Serine <=> Pyruvate + Ammonia (R00220, EC 4.3.1.17). Catalysed by L-serine dehydratase: NMS_2397.
- 3-Phosphonooxypyruvate <=> O-Phospho-L-serine. O-Phospho-L-serine + 2-Oxoglutarate <=> 3-Phosphonooxypyruvate + L-Glutamate (R04173, EC 2.6.1.52). Catalysed by phosphoserine aminotransferase: NMS_2490.
- L-Cystathionine <=> L-Cysteine. L-Cystathionine + H2O <=> L-Cysteine + Ammonia + 2-Oxobutanoate (R01001, EC 4.4.1.1). Catalysed by cystathionine gamma-lyase: NMS_0051.
- L-Threonine <=> Glycine. L-Threonine <=> Glycine + Acetaldehyde (R00751, EC 4.1.2.48). Catalysed by threonine aldolase: NMS_2524.
- Glycine <=> L-2-Amino-3-oxobutanoic acid. Acetyl-CoA + Glycine <=> CoA + L-2-Amino-3-oxobutanoic acid (R00371, EC 2.3.1.29). Catalysed by glycine C-acetyltransferase: NMS_2518.
- Glycine <=> L-Allothreonine. L-Allothreonine <=> Glycine + Acetaldehyde (R06171, EC 4.1.2.48). Catalysed by threonine aldolase: NMS_2524.
- L-Allothreonine => L-2-Amino-3-oxobutanoic acid. L-Allothreonine + NADP+ <=> L-2-Amino-3-oxobutanoic acid + NADPH + H+ (R10851, EC 1.1.1.381). Catalysed by 3-hydroxy acid dehydrogenase / malonic semialdehyde reductase: NMS_0903.
- L-Serine => Phosphatidylserine. CDP-diacylglycerol + L-Serine <=> CMP + Phosphatidylserine (R01800, EC 2.7.8.8). Catalysed by CDP-diacylglycerol---serine O-phosphatidyltransferase: NMS_1753.
- L-Serine => L-Tryptophan. L-Serine + Indoleglycerol phosphate <=> L-Tryptophan + D-Glyceraldehyde 3-phosphate + H2O (R02722, EC 4.2.1.20). Catalysed by tryptophan synthase alpha chain: NMS_0289; tryptophan synthase beta chain: NMS_0288.
- D-Glycerate <=> Hydroxypyruvate. D-Glycerate + NAD+ <=> Hydroxypyruvate + NADH + H+ (R01388, EC 1.1.1.81). Catalysed by glyoxylate/hydroxypyruvate reductase: NMS_1775.
- D-Glycerate <=> Hydroxypyruvate. D-Glycerate + NADP+ <=> Hydroxypyruvate + NADPH + H+ (R01392, EC 1.1.1.79, 1.1.1.81). Catalysed by glyoxylate/hydroxypyruvate reductase: NMS_1775.
- 2-Phospho-D-glycerate <=> 3-Phospho-D-glycerate (R01518, EC 5.4.2.12). Catalysed by 2,3-bisphosphoglycerate-independent phosphoglycerate mutase: NMS_1336.
